Pathway: D-Amino acid metabolism - Candidatus Steffania adelgidicola
KEGG pathway sade00470
Organism: Candidatus Steffania adelgidicola (Prokaryotes > Bacteria > other Gammaproteobacteria > Steffania)
The steps and any description are KEGG's general ones. This genome's genes are matched to them by orthology.
Only part of this genome's gene assignments is listed here.
Class: Metabolism > Metabolism of other amino acids

[Reactions]
- L-Alanine <=> D-Alanine (R00401, EC 5.1.1.1). Catalysed by alanine racemase: dadX (GFK82_00496).
- D-Alanine => D-Alanyl-D-alanine. ATP + 2 D-Alanine <=> ADP + Orthophosphate + D-Alanyl-D-alanine (R01150, EC 6.3.2.4). Catalysed by D-alanine-D-alanine ligase: ddlA (GFK82_00531).
- D-Glutamate => UDP-N-acetylmuramoyl-L-alanyl-D-glutamate. ATP + UDP-N-acetylmuramoyl-L-alanine + D-Glutamate <=> ADP + Orthophosphate + UDP-N-acetylmuramoyl-L-alanyl-D-glutamate (R02783, EC 6.3.2.9). Catalysed by UDP-N-acetylmuramoylalanine--D-glutamate ligase: murD (GFK82_00704).
- L-Glutamate <=> D-Glutamate (R00260, EC 5.1.1.3). Catalysed by glutamate racemase: murI (GFK82_00478).
- LL-2,6-Diaminoheptanedioate <=> meso-2,6-Diaminoheptanedioate (R02735, EC 5.1.1.7). Catalysed by diaminopimelate epimerase: dapF (GFK82_00620).
- meso-2,6-Diaminoheptanedioate => L-Lysine. meso-2,6-Diaminoheptanedioate <=> L-Lysine + CO2 (R00451, EC 4.1.1.20). Catalysed by diaminopimelate decarboxylase: lysA (GFK82_00557).
